EMBL GEMs Micromonospora pallida DSM 43817: Citric Acid Cycle
Organism: Micromonospora pallida DSM 43817
7 reactions and 13 genes.
The model file names no subsystems; reactions are grouped by the subsystem or pathway that their identifiers have in BiGG, VMH, KEGG or MetaCyc, so a group may be only a fragment of its pathway.

1. Oxoglutarate dehydrogenase (dihydrolipoamide S-succinyltransferase), EC 2.3.1.61
   CoA + S Succinyldihydrolipoamide -> Succinyl-CoA + Dihydrolipoamide  (cytosol)
   Genes: WP_091638669.1 or WP_091647990.1

2. Succinyl-CoA synthetase (ADP-forming), EC 6.2.1.5
   ATP + CoA + Succinate <-> ADP + Phosphate + Succinyl-CoA  (cytosol)
   Genes: (WP_091639376.1 and WP_091639379.1) or (WP_091650529.1 and WP_091650532.1)

3. Fumarase, EC 4.2.1.2
   Fumarate + H2O <-> L-Malate  (cytosol)
   Genes: WP_091649386.1 or WP_091649399.1

4. Malate dehydrogenase, EC 1.1.1.37
   L-Malate + NAD+ <-> H+ + NADH + Oxaloacetate  (cytosol)
   Genes: WP_091650567.1

5. Citrate synthase, EC 2.3.3.3
   Acetyl-CoA + H2O + Oxaloacetate -> Citrate + CoA + H+  (cytosol)
   Genes: WP_091640382.1 or WP_091647275.1

6. Aconitase, EC 4.2.1.3
   Citrate <-> Isocitrate  (cytosol)
   Genes: WP_091639086.1

7. Isocitrate dehydrogenase (NADP), EC 1.1.1.42
   Isocitrate + NADP+ <-> 2-Oxoglutarate + CO2 + NADPH  (cytosol)
   Genes: WP_091650570.1